Base excision repair - Pseudochrobactrum algeriensis
KEGG pathway pscq03410
Organism: Pseudochrobactrum algeriensis (Prokaryotes > Bacteria > Alphaproteobacteria > Pseudochrobactrum)
The steps and any description are KEGG's general ones. This genome's genes are matched to them by orthology.
Only part of this genome's gene assignments is listed here.
Class: Genetic Information Processing > Replication and repair

Genes
  KHQ08_05055: DNA-3-methyladenine glycosylase I [K01246; EC 3.2.2.20]
  polA (KHQ08_02480): DNA polymerase I [K02335; EC 2.7.7.7]
  mutY (KHQ08_05700): A/G-specific adenine glycosylase [K03575; EC 3.2.2.31]
  recJ (KHQ08_11195): single-stranded-DNA-specific exonuclease [K07462; EC 3.1.-.-]
  mutM (KHQ08_17800): formamidopyrimidine-DNA glycosylase [K10563; EC 3.2.2.23, 4.2.99.18]
  nth (KHQ08_02720): endonuclease III [K10773; EC 3.2.2.-, 4.2.99.18]
